# Chlorocyclohexane and chlorobenzene degradation - Paenibacillus aurantius
KEGG pathway paun00361
Organism: Paenibacillus aurantius (Prokaryotes > Bacteria > Bacilli > Paenibacillus)
Genes are placed on KEGG's reference pathway by orthology. The organism may not use every step.
Class: Metabolism > Xenobiotics biodegradation and metabolism

Reactions
1,3,4,6-Tetrachloro-1,4-cyclohexadiene => 2,4,5-Trichloro-2,5-cyclohexadiene-1-ol. 1,3,4,6-Tetrachloro-1,4-cyclohexadiene + H2O <=> 2,4,5-Trichloro-2,5-cyclohexadiene-1-ol + Hydrochloric acid (R05369, EC 3.8.1.5). Catalysed by haloalkane dehalogenase: MJA45_26255.
2,4,5-Trichloro-2,5-cyclohexadiene-1-ol => 2,5-Dichloro-2,5-cyclohexadiene-1,4-diol. 2,4,5-Trichloro-2,5-cyclohexadiene-1-ol + H2O <=> 2,5-Dichloro-2,5-cyclohexadiene-1,4-diol + Hydrochloric acid (R05370, EC 3.8.1.5). Catalysed by haloalkane dehalogenase: MJA45_26255.
2,5-Dichloro-carboxymethylenebut-2-en-4-olide => 2,5-Dichloro-4-oxohex-2-enedioate. 2,5-Dichloro-carboxymethylenebut-2-en-4-olide + H2O <=> 2,5-Dichloro-4-oxohex-2-enedioate (R06835, EC 3.1.1.45). Catalysed by carboxymethylenebutenolidase: MJA45_23725.
cis-2-Chloro-4-carboxymethylenebut-2-en-1,4-olide => 2-Chloromaleylacetate. cis-2-Chloro-4-carboxymethylenebut-2-en-1,4-olide + H2O <=> 2-Chloromaleylacetate (R05511, EC 3.1.1.45). Catalysed by carboxymethylenebutenolidase: MJA45_23725.
trans-4-Carboxymethylenebut-2-en-4-olide => 2-Maleylacetate. trans-4-Carboxymethylenebut-2-en-4-olide + H2O <=> 2-Maleylacetate (R06838, EC 3.1.1.45). Catalysed by carboxymethylenebutenolidase: MJA45_23725.
cis-4-Carboxymethylenebut-2-en-4-olide => 2-Maleylacetate. cis-4-Carboxymethylenebut-2-en-4-olide + H2O <=> 2-Maleylacetate (R03893, EC 3.1.1.45). Catalysed by carboxymethylenebutenolidase: MJA45_23725.
Protoanemonin => cis-Acetylacrylate. Protoanemonin + H2O <=> cis-Acetylacrylate (R05510, EC 3.1.1.45). Catalysed by carboxymethylenebutenolidase: MJA45_23725.
beta-1,2,3,4,5,6-Hexachlorocyclohexane => beta-2,3,4,5,6-Pentachlorocyclohexanol. beta-1,2,3,4,5,6-Hexachlorocyclohexane + H2O <=> beta-2,3,4,5,6-Pentachlorocyclohexanol + Hydrochloric acid (R07669, EC 3.8.1.5). Catalysed by haloalkane dehalogenase: MJA45_26255.
beta-2,3,4,5,6-Pentachlorocyclohexanol => beta-2,3,5,6-Tetrachloro-1,4-cyclohexanediol. beta-2,3,4,5,6-Pentachlorocyclohexanol + H2O <=> beta-2,3,5,6-Tetrachloro-1,4-cyclohexanediol + Hydrochloric acid (R07670, EC 3.8.1.5). Catalysed by haloalkane dehalogenase: MJA45_26255.
2,3,5-Trichlorodienelactone => 2,3,5-Trichloromaleylacetate. 2,3,5-Trichlorodienelactone + H2O <=> 2,3,5-Trichloromaleylacetate (R09136, EC 3.1.1.45). Catalysed by carboxymethylenebutenolidase: MJA45_23725.

Other genes on the map
MJA45_19960: HAD family hydrolase
